A KEGG organism pathway
Organism: Mucilaginibacter sabulilitoris (Prokaryotes > Bacteria > Bacteroidota > Mucilaginibacter)
The steps and any description are KEGG's general ones. This genome's genes are matched to them by orthology.

Reaction sequence 1
1) Pimeloyl-[acyl-carrier protein] => 8-Amino-7-oxononanoate. Pimeloyl-[acyl-carrier protein] + L-Alanine <=> 8-Amino-7-oxononanoate + Acyl-carrier protein + CO2 (R10124, EC 2.3.1.47). Catalysed by 8-amino-7-oxononanoate synthase: SNE25_15190.
2) New starting compound: Pimeloyl-CoA => 8-Amino-7-oxononanoate. Pimeloyl-CoA + L-Alanine <=> 8-Amino-7-oxononanoate + CoA + CO2 (R03210, EC 2.3.1.47). Catalysed by 8-amino-7-oxononanoate synthase: SNE25_15190.
3) 8-Amino-7-oxononanoate => 7,8-Diaminononanoate. S-Adenosyl-L-methionine + 8-Amino-7-oxononanoate <=> S-Adenosyl-4-methylthio-2-oxobutanoate + 7,8-Diaminononanoate (R03231, EC 2.6.1.62). Catalysed by adenosylmethionine---8-amino-7-oxononanoate aminotransferase: bioA (SNE25_25090).
4) 7,8-Diaminononanoate => Dethiobiotin. ATP + 7,8-Diaminononanoate + CO2 <=> ADP + Orthophosphate + Dethiobiotin (R03182, EC 6.3.3.3). Catalysed by dethiobiotin synthetase: bioD (SNE25_15185).
5) Dethiobiotin => Biotin. Dethiobiotin + Sulfur donor + 2 S-Adenosyl-L-methionine + 2 e- + 2 H+ <=> Biotin + 2 L-Methionine + 2 5'-Deoxyadenosine (R01078, EC 2.8.1.6). Catalysed by biotin synthase: bioB (SNE25_21710).

Reaction sequence 2 (genes listed for only part of it)
1) Malonyl-[acyl-carrier protein] => Malonyl-[acp] methyl ester. Reaction R09543. No gene is listed for this step.
2) Malonyl-[acp] methyl ester => 3-Ketoglutaryl-[acp] methyl ester. Malonyl-[acp] methyl ester + Malonyl-[acyl-carrier protein] <=> 3-Ketoglutaryl-[acp] methyl ester + CO2 + Acyl-carrier protein (R10115, EC 2.3.1.179). Catalysed by 3-oxoacyl-[acyl-carrier-protein] synthase II: fabF (SNE25_03500), fabF (SNE25_31295).
3) 3-Ketoglutaryl-[acp] methyl ester => 3-Hydroxyglutaryl-[acp] methyl ester. 3-Ketoglutaryl-[acp] methyl ester + NADPH + H+ <=> 3-Hydroxyglutaryl-[acp] methyl ester + NADP+ (R10116, EC 1.1.1.100). Catalysed by 3-oxoacyl-[acyl-carrier protein] reductase: SNE25_00450, SNE25_02890, SNE25_09430, SNE25_26810, SNE25_26815, fabG (SNE25_28495).
4) 3-Hydroxyglutaryl-[acp] methyl ester => Enoylglutaryl-[acp] methyl ester. Reaction R10117. No gene is listed for this step.
5) Enoylglutaryl-[acp] methyl ester => Glutaryl-[acp] methyl ester. Enoylglutaryl-[acp] methyl ester + NADPH + H+ <=> Glutaryl-[acp] methyl ester + NADP+ (R10118, EC 1.3.1.10). Catalysed by enoyl-[acyl-carrier protein] reductase I: SNE25_29545.
6) Glutaryl-[acp] methyl ester => 3-Ketopimeloyl-[acp] methyl ester. Glutaryl-[acp] methyl ester + Malonyl-[acyl-carrier protein] <=> 3-Ketopimeloyl-[acp] methyl ester + CO2 + Acyl-carrier protein (R10119, EC 2.3.1.179). Catalysed by 3-oxoacyl-[acyl-carrier-protein] synthase II: fabF.
7) 3-Ketopimeloyl-[acp] methyl ester => 3-Hydroxypimeloyl-[acp] methyl ester. 3-Ketopimeloyl-[acp] methyl ester + NADPH + H+ <=> 3-Hydroxypimeloyl-[acp] methyl ester + NADP+ (R10120, EC 1.1.1.100). Catalysed by 3-oxoacyl-[acyl-carrier protein] reductase: SNE25_00450, SNE25_02890, SNE25_09430, SNE25_26810, SNE25_26815, fabG.
8) 3-Hydroxypimeloyl-[acp] methyl ester => Enoylpimeloyl-[acp] methyl ester. Reaction R10121. No gene is listed for this step.
9) Enoylpimeloyl-[acp] methyl ester => Pimeloyl-[acyl-carrier protein] methyl ester. Enoylpimeloyl-[acp] methyl ester + NADPH + H+ <=> Pimeloyl-[acyl-carrier protein] methyl ester + NADP+ (R10122, EC 1.3.1.10). Catalysed by enoyl-[acyl-carrier protein] reductase I: SNE25_29545.
10) Pimeloyl-[acyl-carrier protein] methyl ester => Pimeloyl-[acyl-carrier protein]. Reaction R09725. No gene is listed for this step.

Further reactions
8-Amino-7-(carboxyamino)nonanoate => Dethiobiotin. 8-Amino-7-(carboxyamino)nonanoate + ATP <=> Dethiobiotin + ADP + Orthophosphate (R12934, EC 6.3.3.3). Catalysed by dethiobiotin synthetase: bioD.
Biotin => Biotinyl-5'-AMP. ATP + Biotin <=> Diphosphate + Biotinyl-5'-AMP (R01074, EC 6.3.4.15). Catalysed by BirA family transcriptional regulator, biotin operon repressor / biotin---[acetyl-CoA-carboxylase] ligase: SNE25_02760.
Biotinyl-5'-AMP => Holo-[carboxylase]. Biotinyl-5'-AMP + Apo-[carboxylase] <=> AMP + Holo-[carboxylase] (R05145, EC 6.3.4.15). Catalysed by BirA family transcriptional regulator, biotin operon repressor / biotin---[acetyl-CoA-carboxylase] ligase: SNE25_02760.

Other genes on the map
SNE25_25130: pyridoxal phosphate-dependent aminotransferase family protein [K00654; EC 2.3.1.50]

Name of this pathway: Biotin metabolism - Mucilaginibacter sabulilitoris
KEGG pathway msab00780
Class: Metabolism > Metabolism of cofactors and vitamins

Modules complete in this genome
Biotin biosynthesis, pimeloyl-ACP/CoA => biotin (M00123)
